16bestgem Nannochloropsis gaditana, a genome-scale metabolic model of Microchloropsis gaditana: subsystems with one or two reactions (part 2 of 8)

flavonoid biosynthesis
- 4-coumarate + CoA + ATP => (E)-4-coumaroyl-CoA + AMP + diphosphate in the cytosol. 4-Coumarate:CoA ligase (AMP-forming), encoded by Naga_100010g110.
- naringenin chalcone => (2S)-naringenin in the cytosol. Naringenin chalcone isomerase, encoded by (Naga_101134g2 and Naga_100282g1) or (Naga_100053g18) or (Naga_100183g9).

6-gingerol analog biosynthesis (engineered)
- 4-coumarate + CoA + ATP => (E)-4-coumaroyl-CoA + AMP + diphosphate in the cytosol. 4-Coumarate:CoA ligase (AMP-forming), encoded by Naga_100010g110.

umbelliferone biosynthesis
- 4-coumarate + CoA + ATP => (E)-4-coumaroyl-CoA + AMP + diphosphate in the cytosol. 4-Coumarate:CoA ligase (AMP-forming), encoded by Naga_100010g110.

xanthohumol biosynthesis
- 4-coumarate + CoA + ATP => (E)-4-coumaroyl-CoA + AMP + diphosphate in the cytosol. 4-Coumarate:CoA ligase (AMP-forming), encoded by Naga_100010g110.

4-coumarate degradation (anaerobic)
- 4-coumarate + CoA + ATP => (E)-4-coumaroyl-CoA + AMP + diphosphate in the cytosol. 4-Coumarate:CoA ligase (AMP-forming), encoded by Naga_100010g110.

naringenin biosynthesis (engineered)
- 4-coumarate + CoA + ATP => (E)-4-coumaroyl-CoA + AMP + diphosphate in the cytosol. 4-Coumarate:CoA ligase (AMP-forming), encoded by Naga_100010g110.
- naringenin chalcone => (2S)-naringenin in the cytosol. Naringenin chalcone isomerase, encoded by (Naga_101134g2 and Naga_100282g1) or (Naga_100053g18) or (Naga_100183g9).

4-hydroxybenzoate biosynthesis III (plants)
- 4-coumarate + CoA + ATP => (E)-4-coumaroyl-CoA + AMP + diphosphate in the cytosol. 4-Coumarate:CoA ligase (AMP-forming), encoded by Naga_100010g110.

4-hydroxyphenylacetate degradation
- (4S)-4-hydroxy-2-oxoheptanedioate => succinate semialdehyde + pyruvate in the cytosol. 4-hydroxy-2-oxo-heptandioate succinate semialdehyde-lyase, encoded by Naga_101448g1.
- succinate semialdehyde + NADP+ + H2O => succinate + NADPH + 2 H+ in the cytosol. Succinate-semialdehyde:NADP+ oxidoreductase, encoded by (Naga_100031g34) or (Naga_100009g74).

succinate fermentation to butanoate
- succinate semialdehyde + NADH + H+ => 4-hydroxybutanoate + NAD+ in the cytosol. 4-Hydroxybutanoate:NAD+ oxidoreductase, encoded by (Naga_100079g15) or (Naga_100021g28).

aminopropanol phosphate biosynthesis I
- L-threonine 3-O-phosphate + H+ => (R)-1-amino-2-propanol O-2-phosphate + CO2 in the cytosol. threonine-phosphate decarboxylase, encoded by (Naga_100235g5 and Naga_100336g2) or (Naga_100235g6).

erythro-tetrahydrobiopterin biosynthesis I
- GTP + H2O => H+ + formate + 7,8-dihydroneopterin 3'-triphosphate in the cytosol. gtp cyclohydrolase i, encoded by (Naga_100004g50) or (Naga_100004g51).
- 7,8-dihydroneopterin 3'-triphosphate => (6R)-6-pyruvoyl-5,6,7,8-tetrahydropterin + triphosphate + H+ in the cytosol. 6-pyruvoyl tetrahydropterin synthase, encoded by Naga_100376g1.

threo-tetrahydrobiopterin biosynthesis
- GTP + H2O => H+ + formate + 7,8-dihydroneopterin 3'-triphosphate in the cytosol. gtp cyclohydrolase i, encoded by (Naga_100004g50) or (Naga_100004g51).
- 7,8-dihydroneopterin 3'-triphosphate => (6R)-6-pyruvoyl-5,6,7,8-tetrahydropterin + triphosphate + H+ in the cytosol. 6-pyruvoyl tetrahydropterin synthase, encoded by Naga_100376g1.

ent-kaurene biosynthesis I
- (-)-ent-copalyl diphosphate => diphosphate + ent-kaurene in the cytosol. ent-Copalyl-diphosphate diphosphate-lyase, encoded by Naga_100023g31.

S-methyl-5'-thioadenosine degradation II
- S-methyl-5'-thioadenosine + phosphate => adenine + S-methyl-5-thio-α-D-ribose 1-phosphate in the cytosol. 5'-Methylthioadenosine:orthophosphate, encoded by Naga_100231g4.

S-methyl-5'-thioadenosine degradation I
- S-methyl-5'-thioadenosine + H2O => 5-(methylsulfanyl)-D-ribose + adenine in the cytosol. Methylthioadenosine methylthioribohydrolase, encoded by Naga_100003g166.
- ATP + 5-(methylsulfanyl)-D-ribose => H+ + ADP + S-methyl-5-thio-α-D-ribose 1-phosphate in the cytosol. Methylthioribose kinase, encoded by (Naga_100310g4) or (Naga_102246g1).

PWY-8140
- L-serine <=> D-serine in the cytosol. serine racemase, encoded by (Naga_100051g1) or (Naga_100586g1) or (Naga_100007g34) or (Naga_100036g30) or (Naga_100035g12).

vancomycin resistance II
- L-serine <=> D-serine in the cytosol. serine racemase, encoded by (Naga_100051g1) or (Naga_100586g1) or (Naga_100007g34) or (Naga_100036g30) or (Naga_100035g12).

S-methyl-5-thio-alpha-D-ribose 1-phosphate degradation III
- S-methyl-5-thio-α-D-ribose 1-phosphate <=> S-methyl-5-thio-D-ribulose 1-phosphate in the cytosol. 5-Methylthio-5-deoxy-D-ribose-1-phosphate ketol-isomerase, encoded by (Naga_100310g4) or (Naga_100002g50).
- O-acetyl-L-homoserine + methanethiol => L-methionine + acetate + H+ in the cytosol. O-Acetyl-L-homoserine acetate-lyase (adding methanethiol), encoded by Naga_100573g3.

S-methyl-5-thio-alpha-D-ribose 1-phosphate degradation II
- S-methyl-5-thio-α-D-ribose 1-phosphate <=> S-methyl-5-thio-D-ribulose 1-phosphate in the cytosol. 5-Methylthio-5-deoxy-D-ribose-1-phosphate ketol-isomerase, encoded by (Naga_100310g4) or (Naga_100002g50).
- O-acetyl-L-homoserine + methanethiol => L-methionine + acetate + H+ in the cytosol. O-Acetyl-L-homoserine acetate-lyase (adding methanethiol), encoded by Naga_100573g3.

hopanoid biosynthesis (bacteria)
- squalene => hop-22(29)-ene in the cytosol. squalene mutase (cyclizing), encoded by (Naga_100315g4 and Naga_101364g2) or (Naga_101364g2) or (Naga_100315g4).
- squalene + H2O => hopan-22-ol in the cytosol. squalene mutase (cyclizing), encoded by (Naga_100315g4 and Naga_101364g2) or (Naga_101364g2) or (Naga_100315g4).

diploterol and cycloartenol biosynthesis
- squalene => hop-22(29)-ene in the cytosol. squalene mutase (cyclizing), encoded by (Naga_100315g4 and Naga_101364g2) or (Naga_101364g2) or (Naga_100315g4).
- squalene + H2O => hopan-22-ol in the cytosol. squalene mutase (cyclizing), encoded by (Naga_100315g4 and Naga_101364g2) or (Naga_101364g2) or (Naga_100315g4).

superpathway of glycolysis and the Entner-Doudoroff pathway
- D-glucopyranose 6-phosphate + NADP+ => H+ + 6-phospho D-glucono-1,5-lactone + NADPH in the cytosol. glucose-6-phosphate 1-dehydrogenase, encoded by (Naga_100516g1) or (Naga_100054g4) or (Naga_100018g31) or (Naga_100005g94) or (Naga_100012g89).
- 6-phospho D-glucono-1,5-lactone + H2O => H+ + D-gluconate 6-phosphate in the cytosol. 6-phosphogluconolactonase, encoded by (Naga_100012g89) or (Naga_100005g94) or (Naga_100054g4) or (Naga_100026g11).

8-amino-7-oxononanoate biosynthesis III
- H+ + pimeloyl-CoA + L-alanine => CO2 + CoA + (8S)-8-amino-7-oxononanoate in the cytosol. 8-amino-7-oxononanoate synthase, encoded by (Naga_100093g19) or (Naga_100105g12) or (Naga_100041g20).

ethanol degradation III
- acetaldehyde + H2O + NAD+ => acetate + NADH + 2 H+ in the cytosol. Acetaldehyde:NAD+ oxidoreductase, encoded by (Naga_100094g1) or (Naga_100233g6 and Naga_100048g7 and Naga_100034g16) or (Naga_100060g12) or (Naga_101241g2) or (Naga_100031g34) or (Naga_100040g2 and Naga_100225g10) or (Naga_100986g3) or (Naga_101331g1) or (Naga_101241g2 and Naga_101196g3) or (Naga_100048g7) or (Naga_100154g13) or (Naga_100233g6) or (Naga_100010g94) or (Naga_100034g16) or (Naga_101196g3) or (Naga_100061g16).
- CoA + acetate + ATP <=> acetyl-CoA + diphosphate + AMP in the cytosol. acetyl-coenzyme a synthetase, encoded by (Naga_100028g54 and Naga_100405g2) or (Naga_100649g1) or (Naga_102092g1) or (Naga_100315g4 and Naga_101364g2) or (Naga_104758g1 and Naga_102092g1 and Naga_100245g4) or (Naga_100405g2) or (Naga_100028g54) or (Naga_100035g43).

PWY-8328
- CoA + acetate + ATP <=> acetyl-CoA + diphosphate + AMP in the cytosol. acetyl-coenzyme a synthetase, encoded by (Naga_100028g54 and Naga_100405g2) or (Naga_100649g1) or (Naga_102092g1) or (Naga_100315g4 and Naga_101364g2) or (Naga_104758g1 and Naga_102092g1 and Naga_100245g4) or (Naga_100405g2) or (Naga_100028g54) or (Naga_100035g43).

cis-genanyl-CoA degradation
- CoA + acetate + ATP <=> acetyl-CoA + diphosphate + AMP in the cytosol. acetyl-coenzyme a synthetase, encoded by (Naga_100028g54 and Naga_100405g2) or (Naga_100649g1) or (Naga_102092g1) or (Naga_100315g4 and Naga_101364g2) or (Naga_104758g1 and Naga_102092g1 and Naga_100245g4) or (Naga_100405g2) or (Naga_100028g54) or (Naga_100035g43).

acetate conversion to acetyl-CoA
- CoA + acetate + ATP <=> acetyl-CoA + diphosphate + AMP in the cytosol. acetyl-coenzyme a synthetase, encoded by (Naga_100028g54 and Naga_100405g2) or (Naga_100649g1) or (Naga_102092g1) or (Naga_100315g4 and Naga_101364g2) or (Naga_104758g1 and Naga_102092g1 and Naga_100245g4) or (Naga_100405g2) or (Naga_100028g54) or (Naga_100035g43).

pyruvate fermentation to (S)-acetoin
- H+ + 2 pyruvate => (S)-2-acetolactate + CO2 in the cytosol. (S)-2-acetolactate pyruvate-lyase (carboxylating), encoded by (ilvB [Naga_1Chloroplast14]) or (Naga_100060g17) or (Naga_100054g26).

pyruvate fermentation to (R)-acetoin I
- H+ + 2 pyruvate => (S)-2-acetolactate + CO2 in the cytosol. (S)-2-acetolactate pyruvate-lyase (carboxylating), encoded by (ilvB [Naga_1Chloroplast14]) or (Naga_100060g17) or (Naga_100054g26).

pyruvate fermentation to (R)-acetoin II
- H+ + 2 pyruvate => (S)-2-acetolactate + CO2 in the cytosol. (S)-2-acetolactate pyruvate-lyase (carboxylating), encoded by (ilvB [Naga_1Chloroplast14]) or (Naga_100060g17) or (Naga_100054g26).

pyruvate fermentation to butanoate
- 2 acetyl-CoA <=> acetoacetyl-CoA + CoA in the cytosol. 3-ketoacyl- thiolase peroxisomal, encoded by (Naga_102524g1) or (Naga_100466g3) or (Naga_100746g2) or (Naga_100076g17) or (Naga_100042g8) or (Naga_100017g80 and Naga_100569g6) or (Naga_100019g10) or (Naga_100011g23).
- (S)-3-hydroxybutanoyl-CoA + NAD+ <=> acetoacetyl-CoA + NADH + H+ in the cytosol. (S)-3-Hydroxybutanoyl-CoA:NAD+ oxidoreductase, encoded by (Naga_100078g17) or (Naga_100116g18) or (Naga_100466g3) or (Naga_102524g1) or (Naga_102434g1) or (Naga_100034g21) or (Naga_100233g6) or (Naga_100039g13) or (Naga_100268g10) or (Naga_101286g1) or (Naga_100004g168) or (Naga_100004g168 and Naga_100044g17) or (Naga_100017g80 and Naga_100569g6).

2-methylpropene degradation
- 2 acetyl-CoA <=> acetoacetyl-CoA + CoA in the cytosol. 3-ketoacyl- thiolase peroxisomal, encoded by (Naga_102524g1) or (Naga_100466g3) or (Naga_100746g2) or (Naga_100076g17) or (Naga_100042g8) or (Naga_100017g80 and Naga_100569g6) or (Naga_100019g10) or (Naga_100011g23).
- (S)-3-hydroxybutanoyl-CoA + NAD+ <=> acetoacetyl-CoA + NADH + H+ in the cytosol. (S)-3-Hydroxybutanoyl-CoA:NAD+ oxidoreductase, encoded by (Naga_100078g17) or (Naga_100116g18) or (Naga_100466g3) or (Naga_102524g1) or (Naga_102434g1) or (Naga_100034g21) or (Naga_100233g6) or (Naga_100039g13) or (Naga_100268g10) or (Naga_101286g1) or (Naga_100004g168) or (Naga_100004g168 and Naga_100044g17) or (Naga_100017g80 and Naga_100569g6).

(R)- and (S)-3-hydroxybutanoate biosynthesis (engineered)
- 2 acetyl-CoA <=> acetoacetyl-CoA + CoA in the cytosol. 3-ketoacyl- thiolase peroxisomal, encoded by (Naga_102524g1) or (Naga_100466g3) or (Naga_100746g2) or (Naga_100076g17) or (Naga_100042g8) or (Naga_100017g80 and Naga_100569g6) or (Naga_100019g10) or (Naga_100011g23).
- (S)-3-hydroxybutanoyl-CoA + NAD+ <=> acetoacetyl-CoA + NADH + H+ in the cytosol. (S)-3-Hydroxybutanoyl-CoA:NAD+ oxidoreductase, encoded by (Naga_100078g17) or (Naga_100116g18) or (Naga_100466g3) or (Naga_102524g1) or (Naga_102434g1) or (Naga_100034g21) or (Naga_100233g6) or (Naga_100039g13) or (Naga_100268g10) or (Naga_101286g1) or (Naga_100004g168) or (Naga_100004g168 and Naga_100044g17) or (Naga_100017g80 and Naga_100569g6).

L-lysine fermentation to acetate and butanoate
- 2 acetyl-CoA <=> acetoacetyl-CoA + CoA in the cytosol. 3-ketoacyl- thiolase peroxisomal, encoded by (Naga_102524g1) or (Naga_100466g3) or (Naga_100746g2) or (Naga_100076g17) or (Naga_100042g8) or (Naga_100017g80 and Naga_100569g6) or (Naga_100019g10) or (Naga_100011g23).

pyruvate fermentation to butanol I
- 2 acetyl-CoA <=> acetoacetyl-CoA + CoA in the cytosol. 3-ketoacyl- thiolase peroxisomal, encoded by (Naga_102524g1) or (Naga_100466g3) or (Naga_100746g2) or (Naga_100076g17) or (Naga_100042g8) or (Naga_100017g80 and Naga_100569g6) or (Naga_100019g10) or (Naga_100011g23).
- (S)-3-hydroxybutanoyl-CoA + NAD+ <=> acetoacetyl-CoA + NADH + H+ in the cytosol. (S)-3-Hydroxybutanoyl-CoA:NAD+ oxidoreductase, encoded by (Naga_100078g17) or (Naga_100116g18) or (Naga_100466g3) or (Naga_102524g1) or (Naga_102434g1) or (Naga_100034g21) or (Naga_100233g6) or (Naga_100039g13) or (Naga_100268g10) or (Naga_101286g1) or (Naga_100004g168) or (Naga_100004g168 and Naga_100044g17) or (Naga_100017g80 and Naga_100569g6).

isopropanol biosynthesis (engineered)
- 2 acetyl-CoA <=> acetoacetyl-CoA + CoA in the cytosol. 3-ketoacyl- thiolase peroxisomal, encoded by (Naga_102524g1) or (Naga_100466g3) or (Naga_100746g2) or (Naga_100076g17) or (Naga_100042g8) or (Naga_100017g80 and Naga_100569g6) or (Naga_100019g10) or (Naga_100011g23).

crotonate fermentation (to acetate and cyclohexane carboxylate)
- 2 acetyl-CoA <=> acetoacetyl-CoA + CoA in the cytosol. 3-ketoacyl- thiolase peroxisomal, encoded by (Naga_102524g1) or (Naga_100466g3) or (Naga_100746g2) or (Naga_100076g17) or (Naga_100042g8) or (Naga_100017g80 and Naga_100569g6) or (Naga_100019g10) or (Naga_100011g23).
- (S)-3-hydroxybutanoyl-CoA + NAD+ <=> acetoacetyl-CoA + NADH + H+ in the cytosol. (S)-3-Hydroxybutanoyl-CoA:NAD+ oxidoreductase, encoded by (Naga_100078g17) or (Naga_100116g18) or (Naga_100466g3) or (Naga_102524g1) or (Naga_102434g1) or (Naga_100034g21) or (Naga_100233g6) or (Naga_100039g13) or (Naga_100268g10) or (Naga_101286g1) or (Naga_100004g168) or (Naga_100004g168 and Naga_100044g17) or (Naga_100017g80 and Naga_100569g6).

methyl tert-butyl ether degradation
- 2 acetyl-CoA <=> acetoacetyl-CoA + CoA in the cytosol. 3-ketoacyl- thiolase peroxisomal, encoded by (Naga_102524g1) or (Naga_100466g3) or (Naga_100746g2) or (Naga_100076g17) or (Naga_100042g8) or (Naga_100017g80 and Naga_100569g6) or (Naga_100019g10) or (Naga_100011g23).
- (S)-3-hydroxybutanoyl-CoA + NAD+ <=> acetoacetyl-CoA + NADH + H+ in the cytosol. (S)-3-Hydroxybutanoyl-CoA:NAD+ oxidoreductase, encoded by (Naga_100078g17) or (Naga_100116g18) or (Naga_100466g3) or (Naga_102524g1) or (Naga_102434g1) or (Naga_100034g21) or (Naga_100233g6) or (Naga_100039g13) or (Naga_100268g10) or (Naga_101286g1) or (Naga_100004g168) or (Naga_100004g168 and Naga_100044g17) or (Naga_100017g80 and Naga_100569g6).

polyhydroxybutanoate biosynthesis
- 2 acetyl-CoA <=> acetoacetyl-CoA + CoA in the cytosol. 3-ketoacyl- thiolase peroxisomal, encoded by (Naga_102524g1) or (Naga_100466g3) or (Naga_100746g2) or (Naga_100076g17) or (Naga_100042g8) or (Naga_100017g80 and Naga_100569g6) or (Naga_100019g10) or (Naga_100011g23).

pyruvate fermentation to butanol II (engineered)
- 2 acetyl-CoA <=> acetoacetyl-CoA + CoA in the cytosol. 3-ketoacyl- thiolase peroxisomal, encoded by (Naga_102524g1) or (Naga_100466g3) or (Naga_100746g2) or (Naga_100076g17) or (Naga_100042g8) or (Naga_100017g80 and Naga_100569g6) or (Naga_100019g10) or (Naga_100011g23).
- (S)-3-hydroxybutanoyl-CoA + NAD+ <=> acetoacetyl-CoA + NADH + H+ in the cytosol. (S)-3-Hydroxybutanoyl-CoA:NAD+ oxidoreductase, encoded by (Naga_100078g17) or (Naga_100116g18) or (Naga_100466g3) or (Naga_102524g1) or (Naga_102434g1) or (Naga_100034g21) or (Naga_100233g6) or (Naga_100039g13) or (Naga_100268g10) or (Naga_101286g1) or (Naga_100004g168) or (Naga_100004g168 and Naga_100044g17) or (Naga_100017g80 and Naga_100569g6).

pyruvate fermentation to acetone
- 2 acetyl-CoA <=> acetoacetyl-CoA + CoA in the cytosol. 3-ketoacyl- thiolase peroxisomal, encoded by (Naga_102524g1) or (Naga_100466g3) or (Naga_100746g2) or (Naga_100076g17) or (Naga_100042g8) or (Naga_100017g80 and Naga_100569g6) or (Naga_100019g10) or (Naga_100011g23).

ethylmalonyl-CoA pathway
- 2 acetyl-CoA <=> acetoacetyl-CoA + CoA in the cytosol. 3-ketoacyl- thiolase peroxisomal, encoded by (Naga_102524g1) or (Naga_100466g3) or (Naga_100746g2) or (Naga_100076g17) or (Naga_100042g8) or (Naga_100017g80 and Naga_100569g6) or (Naga_100019g10) or (Naga_100011g23).

acetoacetate degradation (to acetyl CoA)
- 2 acetyl-CoA <=> acetoacetyl-CoA + CoA in the cytosol. 3-ketoacyl- thiolase peroxisomal, encoded by (Naga_102524g1) or (Naga_100466g3) or (Naga_100746g2) or (Naga_100076g17) or (Naga_100042g8) or (Naga_100017g80 and Naga_100569g6) or (Naga_100019g10) or (Naga_100011g23).

2-deoxy-D-ribose degradation II
- 2 acetyl-CoA <=> acetoacetyl-CoA + CoA in the cytosol. 3-ketoacyl- thiolase peroxisomal, encoded by (Naga_102524g1) or (Naga_100466g3) or (Naga_100746g2) or (Naga_100076g17) or (Naga_100042g8) or (Naga_100017g80 and Naga_100569g6) or (Naga_100019g10) or (Naga_100011g23).

glutaryl-CoA degradation
- 2 acetyl-CoA <=> acetoacetyl-CoA + CoA in the cytosol. 3-ketoacyl- thiolase peroxisomal, encoded by (Naga_102524g1) or (Naga_100466g3) or (Naga_100746g2) or (Naga_100076g17) or (Naga_100042g8) or (Naga_100017g80 and Naga_100569g6) or (Naga_100019g10) or (Naga_100011g23).
- (S)-3-hydroxybutanoyl-CoA + NAD+ <=> acetoacetyl-CoA + NADH + H+ in the cytosol. (S)-3-Hydroxybutanoyl-CoA:NAD+ oxidoreductase, encoded by (Naga_100078g17) or (Naga_100116g18) or (Naga_100466g3) or (Naga_102524g1) or (Naga_102434g1) or (Naga_100034g21) or (Naga_100233g6) or (Naga_100039g13) or (Naga_100268g10) or (Naga_101286g1) or (Naga_100004g168) or (Naga_100004g168 and Naga_100044g17) or (Naga_100017g80 and Naga_100569g6).

pyruvate fermentation to hexanol (engineered)
- 2 acetyl-CoA <=> acetoacetyl-CoA + CoA in the cytosol. 3-ketoacyl- thiolase peroxisomal, encoded by (Naga_102524g1) or (Naga_100466g3) or (Naga_100746g2) or (Naga_100076g17) or (Naga_100042g8) or (Naga_100017g80 and Naga_100569g6) or (Naga_100019g10) or (Naga_100011g23).
- (S)-3-hydroxybutanoyl-CoA + NAD+ <=> acetoacetyl-CoA + NADH + H+ in the cytosol. (S)-3-Hydroxybutanoyl-CoA:NAD+ oxidoreductase, encoded by (Naga_100078g17) or (Naga_100116g18) or (Naga_100466g3) or (Naga_102524g1) or (Naga_102434g1) or (Naga_100034g21) or (Naga_100233g6) or (Naga_100039g13) or (Naga_100268g10) or (Naga_101286g1) or (Naga_100004g168) or (Naga_100004g168 and Naga_100044g17) or (Naga_100017g80 and Naga_100569g6).

acetyl-CoA fermentation to butanoate
- 2 acetyl-CoA <=> acetoacetyl-CoA + CoA in the cytosol. 3-ketoacyl- thiolase peroxisomal, encoded by (Naga_102524g1) or (Naga_100466g3) or (Naga_100746g2) or (Naga_100076g17) or (Naga_100042g8) or (Naga_100017g80 and Naga_100569g6) or (Naga_100019g10) or (Naga_100011g23).

jadomycin biosynthesis
- ATP + acetyl-CoA + hydrogencarbonate => ADP + phosphate + malonyl-CoA + H+ in the cytosol. Acetyl-CoA:carbon-dioxide ligase (ADP-forming), encoded by (rbcL [Naga_1Chloroplast16]) or (Naga_100056g6) or (Naga_101049g3) or (Naga_101620g1).

fatty acid biosynthesis initiation (type I)
- ATP + acetyl-CoA + hydrogencarbonate => ADP + phosphate + malonyl-CoA + H+ in the cytosol. Acetyl-CoA:carbon-dioxide ligase (ADP-forming), encoded by (rbcL [Naga_1Chloroplast16]) or (Naga_100056g6) or (Naga_101049g3) or (Naga_101620g1).

L-homocysteine biosynthesis
- L-homoserine + acetyl-CoA <=> O-acetyl-L-homoserine + CoA in the cytosol. homoserine o-acetyltransferase, encoded by Naga_100025g66.
- O-acetyl-L-homoserine + hydrogen sulfide <=> H+ + L-homocysteine + acetate in the cytosol. O-Acetyl-L-homoserine acetate-lyase (adding methanethiol), encoded by Naga_100573g3.

orcinol degradation
- acetylpyruvate + H2O => pyruvate + acetate + H+ in the cytosol. Acetylpyruvate acetylhydrolase, encoded by Naga_100035g38.

phosphate acquisition
- H2O + a phosphate monoester => an alcohol + phosphate in the cytosol. na p-type atpase, encoded by (Naga_100383g1) or (Naga_100260g7) or (Naga_100057g15) or (Naga_100087g16) or (Naga_100181g6) or (Naga_100182g9) or (Naga_100328g3) or (Naga_100509g2) or (Naga_100397g3 and Naga_100498g3 and Naga_100397g4) or (Naga_100087g23) or (Naga_100023g66) or (Naga_100054g31) or (Naga_100274g1) or (Naga_100198g12 and Naga_100198g3 and Naga_100198g4 and Naga_100164g1) or (Naga_100574g2) or (Naga_100527g1).

L-cysteine biosynthesis I
- L-serine + acetyl-CoA => O-acetyl-L-serine + CoA in the cytosol. serine acetyltransferase, encoded by (Naga_100025g66) or (Naga_100020g40).
- O-acetyl-L-serine + hydrogen sulfide => L-cysteine + acetate + H+ in the cytosol. cysteine synthase, encoded by (Naga_100024g40) or (Naga_100174g3) or (Naga_100079g12) or (Naga_100573g3) or (Naga_100014g14) or (Naga_100266g1).

alkane biosynthesis I
- a long-chain fatty acid + a soluble [acyl-carrier protein] + ATP => a long-chain fatty acyl-[acyl-carrier protein] + AMP + diphosphate in the cytosol. acyl-ACP synthetase, encoded by (Naga_100047g8 and Naga_101051g1) or (Naga_101051g1) or (Naga_100047g8).

mycobactin biosynthesis
- a long-chain fatty acid + a soluble [acyl-carrier protein] + ATP => a long-chain fatty acyl-[acyl-carrier protein] + AMP + diphosphate in the cytosol. acyl-ACP synthetase, encoded by (Naga_100047g8 and Naga_101051g1) or (Naga_101051g1) or (Naga_100047g8).
- an [MbtD non-ribosomal peptide synthase] + malonyl-CoA => CoA + a malonyl-[MbtD non-ribosomal peptide synthase] in the cytosol. RXN185E-16, encoded by (Naga_100046g34) or (Naga_100011g47).

4-aminobenzoate biosynthesis II
- 4-amino-4-deoxychorismate => H+ + 4-aminobenzoate + pyruvate in the cytosol. 4-amino-4-deoxychorismate pyruvate-lyase, encoded by Naga_100156g6.

4-aminobenzoate biosynthesis
- chorismate + L-glutamine => L-glutamate + 4-amino-4-deoxychorismate in the cytosol. chorismate:L-glutamine aminotransferase, encoded by (Naga_100587g1 and Naga_100482g5) or (Naga_100014g6) or (Naga_100587g1) or (Naga_100482g5).
- 4-amino-4-deoxychorismate => H+ + 4-aminobenzoate + pyruvate in the cytosol. 4-amino-4-deoxychorismate pyruvate-lyase, encoded by Naga_100156g6.

adenine and adenosine salvage V
- adenosine + H2O + H+ => inosine + ammonium in the cytosol. adenosine deaminase, encoded by (Naga_100781g2) or (Naga_100062g10) or (Naga_100106g16) or (Naga_100062g10 and Naga_100013g20) or (Naga_100013g20) or (Naga_100002g158).
- adenosine + phosphate <=> adenine + α-D-ribose-1-phosphate in the cytosol. Adenosine:orthophosphate ribosyltransferase, encoded by Naga_100004g47.

adenine and adenosine salvage VI
- adenosine + ATP => H+ + AMP + ADP in the cytosol. adenosine kinase, encoded by Naga_100215g13.

L-methionine degradation I (to L-homocysteine)
- S-adenosyl-L-homocysteine + H2O => L-homocysteine + adenosine in the cytosol. s-adenosyl homocysteine hydrolase, encoded by Naga_100041g31.
- ATP + L-methionine + H2O => phosphate + diphosphate + S-adenosyl-L-methionine in the cytosol. methionine adenosyltransferase beta, encoded by (Naga_100084g4) or (Naga_100014g19) or (Naga_100012g46).

autoinducer AI-2 biosynthesis I
- S-adenosyl-L-homocysteine + H2O => S-ribosyl-L-homocysteine + adenine in the cytosol. S-Adenosyl-L-homocysteine homocysteinylribohydrolase, encoded by Naga_100003g166.

autoinducer AI-2 biosynthesis II (Vibrio)
- S-adenosyl-L-homocysteine + H2O => S-ribosyl-L-homocysteine + adenine in the cytosol. S-Adenosyl-L-homocysteine homocysteinylribohydrolase, encoded by Naga_100003g166.

adenine and adenosine salvage I
- adenosine + phosphate <=> adenine + α-D-ribose-1-phosphate in the cytosol. Adenosine:orthophosphate ribosyltransferase, encoded by Naga_100004g47.
- adenine + 5-phospho-α-D-ribose 1-diphosphate => AMP + diphosphate in the cytosol. adenine phosphoribosyltransferase, encoded by (Naga_100342g3) or (Naga_100113g10).

adenine and adenosine salvage II
- adenine + 5-phospho-α-D-ribose 1-diphosphate => AMP + diphosphate in the cytosol. adenine phosphoribosyltransferase, encoded by (Naga_100342g3) or (Naga_100113g10).

sulfate activation for sulfonation
- ATP + H+ + sulfate <=> adenosine 5'-phosphosulfate + diphosphate in the cytosol. sulfate adenylyltransferase, encoded by (Naga_100004g164) or (Naga_100359g2) or (Naga_100016g21 and Naga_100232g9) or (Naga_100462g3) or (Naga_100016g21).
- adenosine 5'-phosphosulfate + ATP => H+ + 3'-phosphoadenylyl-sulfate + ADP in the cytosol. ATP:adenylylsulfate 3'-phosphotransferase, encoded by (Naga_100016g21) or (Naga_100359g2) or (Naga_100004g164) or (Naga_100016g21 and Naga_100232g9) or (Naga_100219g2).

menaquinol-8 biosynthesis
- S-adenosyl-L-methionine + demethylmenaquinol-8 => menaquinol-8 + H+ + S-adenosyl-L-homocysteine in the cytosol. ubiquinone menaquinone biosynthesis methyltransferase ubie, encoded by Naga_100741g3.

adenosine deoxyribonucleotides de novo biosynthesis
- ADP + a reduced thioredoxin => dADP + an oxidized thioredoxin + H2O in the cytosol. ADP reductase, encoded by (Naga_100108g10) or (Naga_100034g6) or (Naga_100133g14) or (Naga_100060g30) or (Naga_100503g1) or (Naga_100034g6 and Naga_100108g10).
- ATP + dADP => ADP + dATP in the cytosol. nucleoside diphosphate kinase, encoded by (Naga_100002g130) or (Naga_100001g189) or (Naga_100036g3) or (Naga_100034g6) or (Naga_100108g10) or (Naga_102459g1) or (Naga_100273g9) or (Naga_100034g6 and Naga_100108g10) or (Naga_100007g91).

putrescine biosynthesis II
- L-arginine + H+ => agmatine + CO2 in the cytosol. L-Arginine carboxy-lyase, encoded by Naga_100059g8.
- H2O + agmatine => ammonium + N-carbamoylputrescine in the cytosol. agmatine deiminase, encoded by Naga_100001g224.

L-arginine degradation IV (arginine decarboxylase/agmatine deiminase pathway)
- L-arginine + H+ => agmatine + CO2 in the cytosol. L-Arginine carboxy-lyase, encoded by Naga_100059g8.
- H2O + agmatine => ammonium + N-carbamoylputrescine in the cytosol. agmatine deiminase, encoded by Naga_100001g224.

glycine biosynthesis III
- glyoxylate + L-alanine <=> glycine + pyruvate in the cytosol. alanine-glyoxylate aminotransferase, encoded by (Naga_100091g4) or (Naga_100020g17) or (Naga_100127g11) or (Naga_100091g3).

L-alanine degradation III
- 2-oxoglutarate + L-alanine <=> L-glutamate + pyruvate in the cytosol. alanine aminotransferase, encoded by (Naga_100127g11) or (Naga_100020g17) or (Naga_100127g11 and Naga_100020g17).

L-alanine biosynthesis II
- 2-oxoglutarate + L-alanine <=> L-glutamate + pyruvate in the cytosol. alanine aminotransferase, encoded by (Naga_100127g11) or (Naga_100020g17) or (Naga_100127g11 and Naga_100020g17).

PWY-8188
- 2-oxoglutarate + L-alanine <=> L-glutamate + pyruvate in the cytosol. alanine aminotransferase, encoded by (Naga_100127g11) or (Naga_100020g17) or (Naga_100127g11 and Naga_100020g17).
- (R)-lactate + NAD+ <=> pyruvate + NADH + H+ in the cytosol. d-lactate dehydrogenase, encoded by (Naga_100083g18) or (Naga_100082g16) or (Naga_100154g1) or (Naga_101636g1) or (Naga_100032g45).

PWY-8189
- 2-oxoglutarate + L-alanine <=> L-glutamate + pyruvate in the cytosol. alanine aminotransferase, encoded by (Naga_100127g11) or (Naga_100020g17) or (Naga_100127g11 and Naga_100020g17).

acetaldehyde biosynthesis I
- ethanol + NAD+ <=> acetaldehyde + NADH + H+ in the cytosol. Ethanol:NAD+ oxidoreductase, encoded by (Naga_100079g15) or (Naga_100002g151 and Naga_100641g4 and Naga_100002g152) or (Naga_100041g29) or (Naga_100049g35 and Naga_100017g10) or (Naga_100050g18) or (Naga_100017g5) or (Naga_100049g35) or (Naga_100020g47) or (Naga_100641g4).

pyruvate fermentation to ethanol I
- ethanol + NAD+ <=> acetaldehyde + NADH + H+ in the cytosol. Ethanol:NAD+ oxidoreductase, encoded by (Naga_100079g15) or (Naga_100002g151 and Naga_100641g4 and Naga_100002g152) or (Naga_100041g29) or (Naga_100049g35 and Naga_100017g10) or (Naga_100050g18) or (Naga_100017g5) or (Naga_100049g35) or (Naga_100020g47) or (Naga_100641g4).

acetylene degradation
- ethanol + NAD+ <=> acetaldehyde + NADH + H+ in the cytosol. Ethanol:NAD+ oxidoreductase, encoded by (Naga_100079g15) or (Naga_100002g151 and Naga_100641g4 and Naga_100002g152) or (Naga_100041g29) or (Naga_100049g35 and Naga_100017g10) or (Naga_100050g18) or (Naga_100017g5) or (Naga_100049g35) or (Naga_100020g47) or (Naga_100641g4).

pyruvate fermentation to ethanol III
- ethanol + NAD+ <=> acetaldehyde + NADH + H+ in the cytosol. Ethanol:NAD+ oxidoreductase, encoded by (Naga_100079g15) or (Naga_100002g151 and Naga_100641g4 and Naga_100002g152) or (Naga_100041g29) or (Naga_100049g35 and Naga_100017g10) or (Naga_100050g18) or (Naga_100017g5) or (Naga_100049g35) or (Naga_100020g47) or (Naga_100641g4).

ethanolamine utilization
- ethanol + NAD+ <=> acetaldehyde + NADH + H+ in the cytosol. Ethanol:NAD+ oxidoreductase, encoded by (Naga_100079g15) or (Naga_100002g151 and Naga_100641g4 and Naga_100002g152) or (Naga_100041g29) or (Naga_100049g35 and Naga_100017g10) or (Naga_100050g18) or (Naga_100017g5) or (Naga_100049g35) or (Naga_100020g47) or (Naga_100641g4).

ethanol degradation I
- ethanol + NAD+ <=> acetaldehyde + NADH + H+ in the cytosol. Ethanol:NAD+ oxidoreductase, encoded by (Naga_100079g15) or (Naga_100002g151 and Naga_100641g4 and Naga_100002g152) or (Naga_100041g29) or (Naga_100049g35 and Naga_100017g10) or (Naga_100050g18) or (Naga_100017g5) or (Naga_100049g35) or (Naga_100020g47) or (Naga_100641g4).

superpathway of fermentation (Chlamydomonas reinhardtii)
- ethanol + NAD+ <=> acetaldehyde + NADH + H+ in the cytosol. Ethanol:NAD+ oxidoreductase, encoded by (Naga_100079g15) or (Naga_100002g151 and Naga_100641g4 and Naga_100002g152) or (Naga_100041g29) or (Naga_100049g35 and Naga_100017g10) or (Naga_100050g18) or (Naga_100017g5) or (Naga_100049g35) or (Naga_100020g47) or (Naga_100641g4).
- (R)-lactate + NAD+ <=> pyruvate + NADH + H+ in the cytosol. d-lactate dehydrogenase, encoded by (Naga_100083g18) or (Naga_100082g16) or (Naga_100154g1) or (Naga_101636g1) or (Naga_100032g45).

pyruvate fermentation to ethanol II
- ethanol + NAD+ <=> acetaldehyde + NADH + H+ in the cytosol. Ethanol:NAD+ oxidoreductase, encoded by (Naga_100079g15) or (Naga_100002g151 and Naga_100641g4 and Naga_100002g152) or (Naga_100041g29) or (Naga_100049g35 and Naga_100017g10) or (Naga_100050g18) or (Naga_100017g5) or (Naga_100049g35) or (Naga_100020g47) or (Naga_100641g4).
- pyruvate + H+ => acetaldehyde + CO2 in the cytosol. Pyruvate carboxy-lyase, encoded by Naga_100009g44.

trehalose degradation VI (periplasmic)
- α,α-trehalose + H2O => β-D-glucopyranose + α-D-glucopyranose in the cytosol. trehalase, encoded by (Naga_100050g6) or (Naga_100118g7) or (Naga_100023g36 and Naga_100023g27) or (Naga_100220g5) or (Naga_100023g27) or (Naga_100023g36).
- α-D-glucopyranose <=> β-D-glucopyranose in the cytosol. aldose 1-epimerase, encoded by (Naga_100028g50) or (Naga_100038g9).

allantoin degradation to ureidoglycolate I (urea producing)
- H2O + allantoate => (S)-ureidoglycolate + urea in the cytosol. allantoicase, encoded by (Naga_100141g4) or (Naga_100034g15).

melibiose degradation
- melibiose + H2O => Galactose + D-glucopyranose in the cytosol. alpha-galactosidase, encoded by (Naga_100093g14) or (Naga_100003g150).

L-threonine degradation III (to methylglyoxal)
- aminoacetone + H2O + dioxygen => methylglyoxal + ammonium + hydrogen peroxide in the cytosol. Aminoacetone:oxygen oxidoreductase(deaminating)(flavin-containing), encoded by (Naga_100058g20) or (Naga_100019g39) or (Naga_100203g9) or (Naga_100118g4).

4-hydroxy-2(1H)-quinolone biosynthesis
- chorismate + L-glutamine => H+ + anthranilate + L-glutamate + pyruvate in the cytosol. Chorismate pyruvate-lyase (amino-accepting), encoded by (Naga_100014g9) or (Naga_100005g35) or (Naga_100587g1 and Naga_100482g5) or (Naga_100587g1).

acridone alkaloid biosynthesis
- chorismate + L-glutamine => H+ + anthranilate + L-glutamate + pyruvate in the cytosol. Chorismate pyruvate-lyase (amino-accepting), encoded by (Naga_100014g9) or (Naga_100005g35) or (Naga_100587g1 and Naga_100482g5) or (Naga_100587g1).

flavonoid biosynthesis (in equisetum)
- naringenin chalcone => (2S)-naringenin in the cytosol. Naringenin chalcone isomerase, encoded by (Naga_101134g2 and Naga_100282g1) or (Naga_100053g18) or (Naga_100183g9).

spermidine biosynthesis III
- L-arginine + H+ => agmatine + CO2 in the cytosol. L-Arginine carboxy-lyase, encoded by Naga_100059g8.
- S-adenosyl-L-methionine + H+ => CO2 + S-adenosyl 3-(methylsulfanyl)propylamine in the cytosol. s-adenosylmethionine decarboxylase, encoded by (Naga_100233g4) or (Naga_100007g92) or (Naga_100174g7 and Naga_100174g6).

putrescine biosynthesis I
- L-arginine + H+ => agmatine + CO2 in the cytosol. L-Arginine carboxy-lyase, encoded by Naga_100059g8.

L-arginine degradation III (arginine decarboxylase/agmatinase pathway)
- L-arginine + H+ => agmatine + CO2 in the cytosol. L-Arginine carboxy-lyase, encoded by Naga_100059g8.

arginine dependent acid resistance
- L-arginine + H+ => agmatine + CO2 in the cytosol. L-Arginine carboxy-lyase, encoded by Naga_100059g8.

L-arginine degradation VII (arginase 3 pathway)
- H2O + L-arginine <=> urea + L-ornithine in the cytosol. arginase, encoded by (Naga_100009g74) or (Naga_100027g42) or (Naga_100309g6) or (Naga_100023g53).
- L-ornithine => L-proline + ammonium in the cytosol. ornithine cyclodeaminase, encoded by Naga_100781g1.

putrescine biosynthesis III
- H2O + L-arginine <=> urea + L-ornithine in the cytosol. arginase, encoded by (Naga_100009g74) or (Naga_100027g42) or (Naga_100309g6) or (Naga_100023g53).
- H+ + L-ornithine => CO2 + putrescine in the cytosol. ornithine decarboxylase, encoded by (Naga_100004g4) or (Naga_100233g4) or (Naga_100035g28) or (Naga_100040g31).

nitric oxide biosynthesis II (mammals)
- L-aspartate + L-citrulline + ATP => H+ + L-arginino-succinate + diphosphate + AMP in the cytosol. argininosuccinate synthase, encoded by Naga_100004g13.
- L-arginino-succinate <=> L-arginine + fumarate in the cytosol. argininosuccinate lyase, encoded by (Naga_100097g8) or (Naga_100003g25).

L-tryptophan degradation VI (via tryptamine)
- L-tryptophan + H+ => tryptamine + CO2 in the cytosol. L-Tryptophan decarboxy-lyase, encoded by (Naga_100463g6) or (Naga_100122g6).

hydroxycinnamic acid serotonin amides biosynthesis
- L-tryptophan + H+ => tryptamine + CO2 in the cytosol. L-Tryptophan decarboxy-lyase, encoded by (Naga_100463g6) or (Naga_100122g6).

psilocybin biosynthesis
- L-tryptophan + H+ => tryptamine + CO2 in the cytosol. L-Tryptophan decarboxy-lyase, encoded by (Naga_100463g6) or (Naga_100122g6).
- 4-hydroxy-L-tryptophan + H+ => 4-hydroxytryptamine + CO2 in the cytosol. RXN-19124, encoded by (Naga_100463g6) or (Naga_100122g6).

secologanin and strictosidine biosynthesis
- L-tryptophan + H+ => tryptamine + CO2 in the cytosol. L-Tryptophan decarboxy-lyase, encoded by (Naga_100463g6) or (Naga_100122g6).

beta-carboline biosynthesis
- L-tryptophan + H+ => tryptamine + CO2 in the cytosol. L-Tryptophan decarboxy-lyase, encoded by (Naga_100463g6) or (Naga_100122g6).

L-asparagine biosynthesis II
- ATP + L-aspartate + ammonium => diphosphate + AMP + L-asparagine + H+ in the cytosol. L-Aspartate:ammonia ligase (AMP-forming), encoded by Naga_100057g17.

L-asparagine biosynthesis I
- ATP + L-aspartate + L-glutamine + H2O => AMP + diphosphate + L-asparagine + L-glutamate + H+ in the cytosol. L-aspartate:L-glutamine amido-ligase (AMP-forming), encoded by (Naga_100057g17) or (Naga_100014g30) or (Naga_100192g6) or (Naga_100090g3).

L-glutamate degradation II
- L-aspartate + 2-oxoglutarate <=> oxaloacetate + L-glutamate in the cytosol. aspartate aminotransferase, encoded by (Naga_100063g5) or (Naga_100041g30) or (Naga_100017g28) or (Naga_100041g30 and Naga_100010g40) or (Naga_100010g40) or (Naga_100003g167) or (Naga_100144g10) or (Naga_100027g55).

L-aspartate degradation II
- L-aspartate + 2-oxoglutarate <=> oxaloacetate + L-glutamate in the cytosol. aspartate aminotransferase, encoded by (Naga_100063g5) or (Naga_100041g30) or (Naga_100017g28) or (Naga_100041g30 and Naga_100010g40) or (Naga_100010g40) or (Naga_100003g167) or (Naga_100144g10) or (Naga_100027g55).
- (S)-malate + NAD+ <=> oxaloacetate + NADH + H+ in the cytosol. malate dehydrogenase, encoded by (Naga_101068g1) or (Naga_100008g23) or (Naga_101050g3) or (Naga_100855g2) or (Naga_100256g6).

L-aspartate biosynthesis
- L-aspartate + 2-oxoglutarate <=> oxaloacetate + L-glutamate in the cytosol. aspartate aminotransferase, encoded by (Naga_100063g5) or (Naga_100041g30) or (Naga_100017g28) or (Naga_100041g30 and Naga_100010g40) or (Naga_100010g40) or (Naga_100003g167) or (Naga_100144g10) or (Naga_100027g55).

L-aspartate degradation I
- L-aspartate + 2-oxoglutarate <=> oxaloacetate + L-glutamate in the cytosol. aspartate aminotransferase, encoded by (Naga_100063g5) or (Naga_100041g30) or (Naga_100017g28) or (Naga_100041g30 and Naga_100010g40) or (Naga_100010g40) or (Naga_100003g167) or (Naga_100144g10) or (Naga_100027g55).

superpathway of L-aspartate and L-asparagine biosynthesis
- L-asparagine + H2O => L-aspartate + ammonium in the cytosol. l-asparaginase i, encoded by (Naga_100007g103) or (Naga_100616g4).

L-asparagine degradation I
- L-asparagine + H2O => L-aspartate + ammonium in the cytosol. l-asparaginase i, encoded by (Naga_100007g103) or (Naga_100616g4).

platensimycin biosynthesis
- L-aspartate 4-semialdehyde + phosphate + NADP+ <=> L-aspartyl-4-phosphate + NADPH + H+ in the cytosol. aspartate-semialdehyde dehydrogenase, encoded by Naga_100189g5 and Naga_100022g34.
- L-aspartate + ATP => L-aspartyl-4-phosphate + ADP in the cytosol. aspartate kinase, encoded by (Naga_100001g91) or (Naga_100004g167) or (Naga_100082g7) or (Naga_100253g6).

grixazone biosynthesis
- L-aspartate 4-semialdehyde + phosphate + NADP+ <=> L-aspartyl-4-phosphate + NADPH + H+ in the cytosol. aspartate-semialdehyde dehydrogenase, encoded by Naga_100189g5 and Naga_100022g34.
- L-aspartate + ATP => L-aspartyl-4-phosphate + ADP in the cytosol. aspartate kinase, encoded by (Naga_100001g91) or (Naga_100004g167) or (Naga_100082g7) or (Naga_100253g6).